Organism: Glycine max
Source: MapMan bin assignment (PLAZA 5.0)

Genes assigned to this bin (2):
- LOC100800113 (ATP-dependent Clp protease proteolytic subunit-related protein 2, chloroplastic)
- LOC100793679 (ATP-dependent Clp protease proteolytic subunit-related protein 2, chloroplastic)

MapMan bin: Protein homeostasis > proteolysis > serine-type peptidase activities > mitochondrion Clp-type protease complex > proteolytic component ClpP2
Identifier: 19.4.2.8.1
Parent bin: Protein homeostasis > proteolysis > serine-type peptidase activities > mitochondrion Clp-type protease complex
